Cyanoamino acid metabolism - Auritidibacter sp. NML130574
KEGG pathway aul00460
Organism: Auritidibacter sp. NML130574 (Prokaryotes > Bacteria > Actinomycetota > Auritidibacter)
Projected from a reference pathway through KEGG orthologs, so not all of it need apply to this organism.
Only part of this genome's gene assignments is listed here.
Class: Metabolism > Metabolism of other amino acids

## Reactions
- L-Asparagine => L-Aspartate. L-Asparagine + H2O <=> L-Aspartate + Ammonia (R00485, EC 3.5.1.1). Catalysed by L-asparaginase: DCC27_011440.
- Glycine <=> L-Serine. 5,10-Methylenetetrahydrofolate + Glycine + H2O <=> Tetrahydrofolate + L-Serine (R00945, EC 2.1.2.1). Catalysed by glycine hydroxymethyltransferase: DCC27_006850.
